Organism: Mus musculus (translated from human by orthology)
Modification: phosphorylation
Evidence: text mining, prediction, high-throughput screens or automatic expansion of pathway diagrams; not curated as such by hand; the effect may be indirect

Proteins and sites reported downstream:
1. Ptk2: Tyr397 [REACH; PMID 12124174]; Tyr428 [REACH; PMID 12124174]

Upstream protein: Plaur
Protein name: Urokinase plasminogen activator surface receptor